Protoheme biosynthesis in Ascochyta rabiei

Class: Porphyrin-containing compound metabolism. Proteins placed by automatic annotation (unreviewed entries).

Sub-pathway: protoheme from protoporphyrin-IX
Step 1 of 1: protoporphyrin ferrochelatase (EC 4.98.1.1). Genes: ST47_g4964 (A0A163ESB2)
  heme b + 2 H(+) = protoporphyrin IX + Fe(2+) [RHEA:22584]
